L-phenylalanine biosynthesis in Larkinella humicola

Class: Amino-acid biosynthesis. Proteins placed by automatic annotation (unreviewed entries).

Sub-pathway: phenylpyruvate from prephenate
Step 1 of 1: prephenate dehydratase (EC 4.2.1.51); chorismate mutase (EC 5.4.99.5). Genes: pheA (F0P93_06930, A0A5N1JLS7)
  prephenate + H(+) = 3-phenylpyruvate + CO2 + H2O [RHEA:21648]
  chorismate = prephenate [RHEA:13897]
